Organism: Oleispira antarctica RB-8. Proteins placed by automatic annotation (unreviewed entries).

Member: anhydro-N-acetylmuramic acid kinase (EC 2.7.1.170). Genes: anmK (OLEAN_C02230, R4YQK3)
  1,6-anhydro-N-acetyl-beta-muramate + ATP + H2O = N-acetyl-D-muramate 6-phosphate + ADP + H(+) [RHEA:24952]
Member: UDP-N-acetylmuramate L-alanyl-gamma-D-glutamyl-meso-2,6-diaminoheptanedioate ligase (EC 6.3.2.45). Genes: mpl (OLEAN_C05160, R4YK28)
  UDP-N-acetyl-alpha-D-muramate + L-alanyl-gamma-D-glutamyl-meso-2,6-diaminopimelate + ATP = UDP-N-acetyl-alpha-D-muramoyl-L-alanyl-gamma-D-glutamyl-meso-2,6-diaminopimelate + ADP + phosphate + H(+) [RHEA:29563]
Other members. Genes: nagZ (OLEAN_C16990, R4YMB9)

Pathway: peptidoglycan recycling (cell wall biogenesis) in Oleispira antarctica RB-8.
